KDO(2)-lipid A biosynthesis in Erwinia tracheiphila

Class: Glycolipid biosynthesis. Proteins placed by automatic annotation (unreviewed entries).

Sub-pathway: KDO(2)-lipid A from CMP-3-deoxy-D-manno-octulosonate and lipid IV(A)
Step 3 of 4: Kdo2-lipid IVA acyltransferase (EC 2.3.1.241). Genes: lpxL (SY86_04660, A0A0M2KD19)
  an alpha-Kdo-(2->4)-alpha-Kdo-(2->6)-lipid IVA + a fatty acyl-[ACP] = an alpha-Kdo-(2->4)-alpha-Kdo-(2->6)-(acyl)-lipid IVA + holo-[ACP] [RHEA:69396]
Step 4 of 4: acyl-Kdo2-lipid IVA acyltransferase (EC 2.3.1.243). Genes: lpxM (SY86_10755, A0A0M2KFS5)
  an alpha-Kdo-(2->4)-alpha-Kdo-(2->6)-(acyl)-lipid IVA + a fatty acyl-[ACP] = an alpha-Kdo-(2->4)-alpha-Kdo-(2->6)-lipid A + holo-[ACP] [RHEA:69400]

Not placed at a step:
Other members. Genes: acpP (SY86_09350, A0A0M2K9H5)
